A KEGG organism pathway
Organism: Mesomycoplasma ovipneumoniae (Prokaryotes > Bacteria > Mycoplasmatota > Mesomycoplasma)
Projected from a reference pathway through KEGG orthologs, so not all of it need apply to this organism.
Only part of this genome's gene assignments is listed here.

[Genes]
- secA (NCTC10151_00300): preprotein translocase subunit SecA [K03070; EC 7.4.2.8]
- secY (NCTC10151_00692): preprotein translocase subunit SecY [K03076]
- ffh (NCTC10151_00753): signal recognition particle subunit SRP54 [K03106; EC 3.6.5.4]
- ftsY (NCTC10151_00023): fused signal recognition particle receptor [K03110]
- NCTC10151_00845: putative inner membrane protein translocase component YidC [K03217]
- secDF (NCTC10151_00139): SecD/SecF fusion protein [K12257]

This pathway is Bacterial secretion system - Mesomycoplasma ovipneumoniae.
KEGG pathway moe03070
Class: Environmental Information Processing > Membrane transport
